# Aspergillus microcysticus CBS 120.58 v1.0 (Aspmic1)

Carbohydrate-active enzymes of this genome, by CAZy family (JGI protein ids).
Taxonomy ID: 176174
Lineage: cellular organisms; Eukaryota; Opisthokonta; Fungi; Dikarya; Ascomycota; saccharomyceta; Pezizomycotina; leotiomyceta; Eurotiomycetes; Eurotiomycetidae; Eurotiales; Aspergillaceae; Aspergillus; Aspergillus subgen. Circumdati
PMID: 39057392
Glycoside Hydrolases (GH) in 218 proteins; GlycosylTransferases (GT) in 96 proteins; Polysaccharide Lyases (PL) in 16 proteins; Carbohydrate Esterases (CE) in 23 proteins; Auxiliary Activitys (AA) in 46 proteins; Carbohydrate-Binding Modules (CBM) in 50 proteins

GH1 (3): 349634; 362117; 22461
GH2 (8): 323511; 191239; 318612; 346450; 351899; 356375; 361849; 354421
GH3 (24): 332741; 349392; 355386; 185879; 348934; 363483; 302814; 348291; 172149; 185495; 58912; 21103; 362753; 348260; 361186; 361187; 363766; 355739; 141267; 359904; 361675; 359314; 53276; 361908
GH5 (11): 98631; 332106; 50289; 356266; 348958; 237777; 362095; 348643; 327135; 361005; 348880
GH6 (1): 356223
GH7 (2): 353676; 97805
GH10 (1): 326195
GH11 (1): 359537
GH12 (1): 350892
GH13 (7): 268286; 333449; 351316; 353375; 351764; 361058; 245018
GH13+GH133 (1): 345395
GH13+GT5 (1): 290137
GH15+CBM20 (1): 178322
GH16 (11): 333286; 353056; 345665; 333508; 334192; 5284; 363803; 191373; 73919; 333377; 204955
GH17 (5): 325505; 356084; 272989; 346559; 336571
GH18 (8): 349314; 350727; 338088; 302061; 324655; 110790; 358608; 351790
GH18+CBM18+GH18 (1): 324454
GH20 (2): 325233; 337643
GH27+CBMnc (1): 359322
GH28 (7): 324505; 347927; 359110; 355718; 343898; 352616; 356901
GH31 (9): 90465; 350687; 362599; 360533; 362658; 28974; 339543; 354717; 356391
GH32 (1): 339938
GH33 (1): 357696
GH35 (2): 30327; 360552
GH36 (4): 54103; 339297; 362423; 359914
GH37 (1): 361610
GH38 (1): 340422
GH43 (10): 334725; 354552; 335796; 359439; 348843; 362927; 352358; 354256; 349141; 359440
GH43+CBM35 (2): 320826; 359374
GH43+CBM91 (3): 80943; 360922; 354500
GH45 (1): 333538
GH47 (6): 47512; 341144; 360130; 211421; 360567; 327355
GH51 (2): 164158; 42706
GH53 (1): 204699
GH54+CBM42 (1): 313558
GH55 (3): 360560; 363273; 353959
GH62 (1): 351115
GH63 (1): 334263
GH65+CBMnc (1): 169234
GH67 (1): 360865
GH71 (3): 255032; 346251; 347367
GH72 (2): 107012; 314295
GH72+CBM43 (3): 272937; 337516; 362377
GH74 (1): 253260
GH75 (2): 86589; 353171
GH76 (4): 343641; 313865; 361876; 11223
GH78 (5): 345933; 360327; 360550; 352618; 134429
GH79+CBMnc+GH78 (1): 362180
GH81 (1): 350913
GH88 (1): 355112
GH92 (5): 357446; 345900; 346377; 363586; 360717
GH93 (2): 211095; 358238
GH95 (1): 352447
GH95+GH1 (1): 361140
GH105 (3): 81685; 349878; 354075
GH114 (2): 339336; 348604
GH115 (1): 360858
GH125 (1): 352469
GH128 (1): 356631
GH131 (1): 357912
GH132 (2): 356863; 314795
GH135 (1): 70773
GH135+GH135 (1): 362503
GH142 (1): 350096
GH154 (2): 363650; 344466
GHnc (6): 353495; 335178; 111897; 222735; 356786; 361179
GHnc+CBM50 (1): 342143
GT1 (9): 344461; 264123; 350321; 255051; 300624; 353269; 354860; 329348; 62980
GT2 (14): 354122; 349563; 342333; 322728; 361064; 353568; 318137; 345729; 352444; 321817; 357727; 338799; 65258; 347083
GT3 (1): 357752
GT4 (6): 161181; 344491; 17002; 339955; 362504; 335458
GT8 (4): 356207; 179222; 358246; 353818
GT15 (3): 350502; 214103; 349238
GT20 (4): 234964; 123047; 349488; 301277
GT21 (1): 308217
GT22 (4): 279780; 189143; 345544; 260631
GT24 (1): 321553
GT31 (3): 116707; 303540; 268255
GT32 (6): 334460; 255278; 214648; 89448; 358436; 359778
GT33 (1): 351915
GT34 (2): 357953; 354663
GT35 (1): 351463
GT39 (3): 93060; 359682; 242481
GT41 (1): 360437
GT48 (1): 347415
GT50 (1): 346785
GT57 (2): 324576; 319142
GT58 (1): 350519
GT59 (1): 328844
GT62 (3): 349206; 319469; 322615
GT66 (1): 173383
GT69 (2): 348991; 240104
GT71 (3): 245547; 341874; 61640
GT76 (1): 351647
GT90 (1): 350667
GT90+GT8 (1): 348207
GTnc (12): 89447; 332687; 245102; 334545; 301061; 73255; 350210; 350639; 245359; 352168; 313803; 351838
PL1 (8): 127263; 362297; 190437; 331518; 190666; 349226; 246491; 359807
PL3 (2): 164173; 347728
PL4 (4): 348256; 361016; 347506; 133674
PL9 (1): 349820
PL26 (1): 361215
CE1 (1): 363761
CE4 (4): 3217; 261426; 346801; 359568
CE5 (4): 138949; 141331; 361708; 89379
CE8 (1): 354005
CE9 (1): 172160
CE12 (2): 318732; 362263
CE16 (3): 357070; 354468; 358501
CEnc (5): 318432; 328924; 351942; 323624; 314425
AA1 (7): 361689; 27761; 59742; 318898; 362988; 360602; 355182
AA2 (2): 125088; 255556
AA3 (18): 192292; 362602; 350963; 352317; 333445; 213015; 345563; 361182; 349443; 363742; 360814; 16249; 345457; 363444; 99536; 353795; 172168; 176083
AA4 (3): 359334; 360787; 362126
AA6 (1): 313564
AA8 (1): 356590
AA8+AA3 (1): 318964
AA9 (6): 356414; 268846; 323671; 334590; 352824; 34138
AA9+CBM1 (2): 318628; 325645
AA11 (2): 339375; 351006
AA16 (2): 359808; 351206
CBM13 (1): 359388
CBM18+CBM18+GH18 (2): 345266; 342083
CBM18+CE4+CBM18 (1): 352909
CBM18+GH16 (1): 322104
CBM18+GH18 (2): 359975; 363152
CBM21 (1): 352863
CBM48 (2): 354163; 334384
CBM48+GH13 (1): 320115
CBM50 (2): 359974; 351247
CBM50+CBM18+CBM18+CBM18 (2): 342072; 345270
CBM50+CBM18+GH18 (1): 363591
CBM50+CBM50+CBM18+GH18 (4): 357893; 352402; 362209; 211930
CBM50+CBM50+CBM50 (2): 363156; 360769
CBM50+CBM50+CBM50+CBM50 (1): 362923
CBM50+CBM50+CBM50+CBM50+CBM50+CBM50 (1): 302010
CBM63 (1): 338693
CBM87+CE18 (1): 335459